# Taurine and hypotaurine metabolism - Brucella sp. 2002734562
KEGG pathway bru00430
Organism: Brucella sp. 2002734562 (Prokaryotes > Bacteria > Alphaproteobacteria > Brucella)
The steps and any description are KEGG's general ones. This genome's genes are matched to them by orthology.
Class: Metabolism > Metabolism of other amino acids

Reactions
- Acetyl phosphate <=> Acetate. ATP + Acetate <=> ADP + Acetyl phosphate (R00315, EC 2.7.2.1). Catalysed by acetate kinase: BFS01_14320.
- L-Glutamate => 2-Oxoglutarate. L-Glutamate + NAD+ + H2O <=> 2-Oxoglutarate + Ammonia + NADH + H+ (R00243, EC 1.4.1.2). Catalysed by glutamate dehydrogenase: BFS01_08675.
